UDP-N-acetyl-alpha-D-glucosamine biosynthesis in Jiangella asiatica

Class: Nucleotide-sugar biosynthesis. Proteins placed by automatic annotation (unreviewed entries).

Sub-pathway: UDP-N-acetyl-alpha-D-glucosamine from N-acetyl-alpha-D-glucosamine 1-phosphate
Step 1 of 1: UDP-N-acetylglucosamine diphosphorylase (EC 2.7.7.23); glucosamine-1-phosphate N-acetyltransferase (EC 2.3.1.157). Genes: glmU (E1269_19715, A0A4R5DB42)
  N-acetyl-alpha-D-glucosamine 1-phosphate + UTP + H(+) = UDP-N-acetyl-alpha-D-glucosamine + diphosphate [RHEA:13509]
  alpha-D-glucosamine 1-phosphate + acetyl-CoA = N-acetyl-alpha-D-glucosamine 1-phosphate + CoA + H(+) [RHEA:13725]
